L-citrulline degradation

Organism: Oryza sativa japonica
Source: OryzaCyc PMN 17 (computationally predicted pathway/genome database)

Identifier: CITRULLINE-DEG-PWY
Pathway class: Other Amino Acid Degradation
References: PMID 6303241, 2843090, 977548, 5903088, 100070, 6312311, 7866382, 12706792, 2228433, 8278506, 10561504, 8914525, 10987149, 11575720, 15939575

Summary:
Supporting evidence for this pathway in Oryza sativa Japonica Group: This pathway is on the list of Accept-If-Predicted Pathways (AIPP) generated for the COMET project, which includes pathways that are present widely throughout the plant kingdom. The AIPP list contains pathways that are automatically accepted if they are predicted for any plant species database. However, AIPP pathways are not automatically imported into databases if they are not predicted by the Pathologic program. Summary from MetaCyc: The citrulline degradation pathway is widely distributed among prokaryotic organisms, often associated with the degradation of arginine into citrulline (see L-arginine degradation V (arginine deiminase pathway)), it has been detected in lactic bacteria [PMID 10359490, 10733246, 15939575], bacilli [PMID 4436643, 690081], Pseudomonas spp. [PMID 6438064, 3129535], Aeromonas spp. [PMID 6303241], clostridia [PMID 12999794, 5335895], Mycoplasma spp. [PMID 5911610, 126306, 6438064, 3806049], streptococci [PMID 2843090], Spiroplasma spp., Spirochaeta spp. [PMID 977548], halobacteria [PMID 5903088], and cyanobacteria [PMID 100070]. In addition, the pathway is also present in some primitive eukaryotic protozoans, including Trichomonas vaginalis [PMID 6312311], Tritrichomonas suis [PMID 7866382], Hexamita inflata [PMID 12706792], and Giardia intestinalis, in which it plays a significant role in energy metabolism, providing a route for anaerobic substrate level phosphorylation [PMID 2228433]. The enzymes of this pathway, as well as arginine deiminase, have also been found in Arabidopsis thaliana, and it was shown that Arabidopsis chloroplasts can metabolize arginine and citrulline all the way to CO2. However, since Arabidopsis rarely encounters exogenous citrulline, it is thought that in this organism the pathway may serve as a means for extracting nitrogen from endogenous sources [PMID 8278506]. The ornithine carbamoyltransferase (OTC) has been identified from a T-DNA-tagged mutant of Arabidopsis and has been shown to be encoded by a gene that overlaps with another, unrelated gene (AUL1), one of the rare cases of gene convergence observed in Arabidopsis thaliana [PMID 10561504]. Ornithine carbamoyltransferase has also been cloned from other plant sources such as Pisum sativum [PMID 8914525] and Canavalia lineata [PMID 10987149] [PMID 11575720]. Bacteria that employ this pathway use the enzyme ornithine carbamoyltransferase to convert L-citrulline to L-ornithine and carbamoyl phosphate. The later is then broken into ammonia and CO2 in an ATP-forming reaction, catalyzed by the enzyme carbamate kinase, providing the bacteria with energy, carbon and nitrogen. While this pathway is a subset of the arginine deiminase pathway, some of the organisms that employ it lack the enzyme arginine deiminase (for example, Oenococcus oeni [PMID 15939575]), and thus are not able to utilize arginine, making this a distinct pathway.

Reaction steps:
1. H+ + L-citrulline + phosphate <=> L-ornithine + carbamoyl phosphate (EC 2.1.3.3; ORNCARBAMTRANSFER-RXN)
   enzyme: ornithine carbamoyltransferase, encoded by Os02g0704800
2. carbamoyl phosphate + ADP <=> carbamate + ATP (EC 2.7.2; RXN-14196)
   no enzyme is linked to this step in the database
3. carbamate + H2O + H+ <=> ammonium + hydrogen carbonate (RXN-19659; spontaneous)

Genes (1): Os02g0704800
